Pathway: Tryptophan metabolism - Staphylococcus gallinarum
KEGG pathway sgai00380
Organism: Staphylococcus gallinarum (Prokaryotes > Bacteria > Bacilli > Staphylococcus)
Derived from the reference map by orthology, which does not show that the pathway is active here.
Class: Metabolism > Amino acid metabolism

Reactions
  3-Hydroxyanthranilate => Cinnavalininate. 2 3-Hydroxyanthranilate + 4 Oxygen <=> Cinnavalininate + 2 Superoxide + 2 Hydrogen peroxide + 2 H+ (R02670, EC 1.11.1.6). Catalysed by catalase: K3U27_04150, K3U27_08960.
  Indole-3-acetaldehyde => Indole-3-acetate. Indole-3-acetaldehyde + NAD+ + H2O <=> Indole-3-acetate + NADH + H+ (R02678, EC 1.2.1.3). Catalysed by aldehyde dehydrogenase (NAD+): K3U27_00375, K3U27_11720, K3U27_13100, K3U27_13640.
  2-Oxoadipate => Glutaryl-CoA. 2-Oxoadipate + CoA + NAD+ <=> Glutaryl-CoA + CO2 + NADH + H+ (R01933, EC 1.2.1.-). Catalysed by dihydrolipoyl dehydrogenase: lpdA (K3U27_03070), lpdA (K3U27_05070); 2-oxoglutarate dehydrogenase E2 component (dihydrolipoamide succinyltransferase): sucB (K3U27_04620).
  Glutaryl-CoA => Crotonoyl-CoA. Glutaryl-CoA + Electron-transferring flavoprotein <=> Crotonoyl-CoA + Reduced electron-transferring flavoprotein + CO2 (R02488, EC 1.3.8.6). Catalysed by glutaryl-CoA dehydrogenase: K3U27_11535.
  Acetoacetyl-CoA => Acetyl-CoA. 2 Acetyl-CoA <=> CoA + Acetoacetyl-CoA (R00238, EC 2.3.1.9). Catalysed by acetyl-CoA C-acetyltransferase: K3U27_00580, K3U27_08030.
  5-Hydroxyindoleacetaldehyde => 5-Hydroxyindoleacetate. 5-Hydroxyindoleacetaldehyde + NAD+ + H2O <=> 5-Hydroxyindoleacetate + H+ + NADH (R04903, EC 1.2.1.3). Catalysed by aldehyde dehydrogenase (NAD+): K3U27_00375, K3U27_11720, K3U27_13100, K3U27_13640.

Compounds on the reference map, across all species
Acetyl-CoA; L-Tryptophan; Anthranilate; 2-Oxoadipate; L-Kynurenine; Indolepyruvate; Acetoacetyl-CoA; Tryptamine; Indole; Glutaryl-CoA; 3-Hydroxyanthranilate; Indole-3-acetaldehyde; 5-Hydroxy-L-tryptophan; Serotonin; Crotonoyl-CoA; Indole-3-acetate; Indole-3-ethanol; N-Acetylserotonin; 7,8-Dihydroxykynurenate; (S)-3-Hydroxybutanoyl-CoA; 7,8-Dihydro-7,8-dihydroxykynurenate; 4-(2-Aminophenyl)-2,4-dioxobutanoate; Melatonin; 4-Hydroxy-2-quinolinecarboxylic acid; 2-Aminophenol; 2-Aminophenoxazin-3-one; N-Acetylisatin; 2-Aminomuconate; N-Acetylindoxyl; Xanthurenic acid; (Indol-3-yl)acetamide; L-Formylkynurenine; 2,3-Dihydroxyindole; Indole-3-acetaldehyde oxime; 3-Indoleacetonitrile; 3-Hydroxy-L-kynurenine; (Indol-3-yl)glycolaldehyde; gamma-Oxalocrotonate; 2-Formylaminobenzaldehyde; Quinolinate; 2-Aminomuconate semialdehyde; 2-Amino-3-carboxymuconate semialdehyde; 5-Hydroxyindoleacetaldehyde; 5-Hydroxyindoleacetate; 3-Hydroxykynurenamine; 4,8-Dihydroxyquinoline; 5-Hydroxykynurenamine; 4,6-Dihydroxyquinoline; Cinnavalininate; 5-(3'-Carboxy-3'-oxopropenyl)-4,6-dihydroxypicolinate; Formyl-N-acetyl-5-methoxykynurenamine; 6-Hydroxymelatonin; 3-Methylindolepyruvate; 4-(2-Amino-3-hydroxyphenyl)-2,4-dioxobutanoate; 5-Hydroxyindolepyruvate; Formyl-5-hydroxykynurenamine; 5-Hydroxy-N-formylkynurenine; 5-Hydroxykynurenine; 4-(2-Amino-5-hydroxyphenyl)-2,4-dioxobutanoate; Formylanthranilate; 5-(2'-Formylethyl)-4,6-dihydroxypicolinate; 5-(2'-Carboxyethyl)-4,6-dihydroxypicolinate; 5-(3'-Carboxy-3'-oxopropyl)-4,6-dihydroxypicolinate; Indoxyl; 5-Methoxytryptamine; 5-Methoxyindoleacetate; 6-Hydroxykynurenate; 8-Methoxykynurenate; 3-Methoxyanthranilate; 5-Hydroxyindoleacetylglycine; 3-Methyldioxyindole; 2-Formaminobenzoylacetate; Glucobrassicin; N-Methylserotonin; N-Methyltryptamine; Skatole; Picolinic acid; Indolylmethylthiohydroximate; Indolylmethyl-desulfoglucosinolate; S-(Indolylmethylthiohydroximoyl)-L-cysteine; N-Hydroxyl-tryptamine; (R)-(Indol-3-yl)lactate; 2-Oxoindole-3-acetate; Didemethylasterriquinone D

Related pathways
  Glycolysis / Gluconeogenesis; Benzoate degradation; Phenylalanine, tyrosine and tryptophan biosynthesis; Aminobenzoate degradation; Nicotinate and nicotinamide metabolism
